Pathway: Starch and sucrose metabolism - Hahella sp. KA22
KEGG pathway hahe00500
Organism: Hahella sp. KA22 (Prokaryotes > Bacteria > other Gammaproteobacteria > Hahella)
The steps and any description are KEGG's general ones. This genome's genes are matched to them by orthology.
Only part of this genome's gene assignments is listed here.
Class: Metabolism > Carbohydrate metabolism

[Reactions]
- D-Glucose 1-phosphate => UDP-glucose. UTP + D-Glucose 1-phosphate <=> Diphosphate + UDP-glucose (R00289, EC 2.7.7.9). Catalysed by UTP--glucose-1-phosphate uridylyltransferase: galU (ENC22_08405).
- Starch => D-Glucose 1-phosphate. Starch + Orthophosphate <=> Amylose + D-Glucose 1-phosphate (R02111, EC 2.4.1.1). Catalysed by pullulanase: pulA (ENC22_01180).
- D-Glucose 1-phosphate <=> D-Glucose 6-phosphate (R08639, EC 5.4.2.2). Catalysed by phosphomannomutase / phosphoglucomutase: ENC22_04255.
- D-Glucose => D-Glucose 6-phosphate. ATP + D-Glucose <=> ADP + D-Glucose 6-phosphate (R00299, EC 2.7.1.2). Catalysed by glucokinase: ENC22_01805.
- D-Glucose 6-phosphate <=> D-Fructose 6-phosphate (R00771, EC 5.3.1.9). Catalysed by glucose-6-phosphate isomerase: ENC22_27105.
- Cellulose => Cellobiose. Cellulose + H2O <=> Cellulose + Cellobiose (R02886, EC 3.2.1.91). Catalysed by cellulose 1,4-beta-cellobiosidase: ENC22_00425.
- Cellobiose => D-Glucose. Cellobiose + H2O <=> 2 D-Glucose (R00306, EC 3.2.1.21). Catalysed by beta-glucosidase: ENC22_30015.
- Cellodextrin => Cellobiose + D-Glucose. Cellodextrin + (n-2) H2O <=> (n-2) D-Glucose + Cellobiose (R02887, EC 3.2.1.21). Catalysed by beta-glucosidase: ENC22_30015.
- Cellodextrin <=> Cellobiose (R11308, EC 3.2.1.91). Catalysed by cellulose 1,4-beta-cellobiosidase: ENC22_00425.
- Maltose => D-Glucose. Maltose + H2O <=> 2 D-Glucose (R00028, EC 3.2.1.20). Catalysed by alpha-glucosidase: ENC22_00950, ENC22_02045.
- Sucrose => D-Glucose + D-Fructose. Sucrose + H2O <=> D-Fructose + D-Glucose (R00801, EC 3.2.1.20). Catalysed by alpha-glucosidase: ENC22_00950, ENC22_02045.
- D-Fructose => D-Fructose 6-phosphate. ATP + D-Fructose <=> ADP + D-Fructose 6-phosphate (R00760, EC 2.7.1.4). Catalysed by fructokinase: ENC22_26195.
- Sucrose <=> D-Fructose + D-Glucose 1-phosphate. Sucrose + Orthophosphate <=> D-Fructose + D-Glucose 1-phosphate (R00803, EC 2.4.1.7). Catalysed by sucrose phosphorylase: ENC22_01260.
- beta-D-Glucoside => D-Glucose. beta-D-Glucoside + H2O <=> D-Glucose + ROH (R03527, EC 3.2.1.21). Catalysed by beta-glucosidase: ENC22_30015.
